Organism: Saccharum spontaneum
Source: MapMan bin assignment (PLAZA 5.0)

Genes assigned to this bin (20):
Sspon.01G0039510-1B, Sspon.01G0039510-1P, Sspon.01G0039510-2C, Sspon.01G0045860-1B, Sspon.01G0045860-2C, Sspon.04G0023800-1B, Sspon.04G0023800-2C, Sspon.05G0000380-2D, Sspon.05G0005600-1A, Sspon.05G0005600-1T, Sspon.05G0005600-2B, Sspon.05G0005600-3D, Sspon.05G0015830-1A, Sspon.05G0015830-2D, Sspon.06G0025330-1B, Sspon.07G0013320-2B, Sspon.07G0013340-1A, Sspon.08G0012730-1A, Sspon.08G0012730-2C, Sspon.08G0012730-3D

MapMan bin: Redox homeostasis > enzymatic reactive oxygen scavenging > glutathione peroxidase
Identifier: 10.2.3
Parent bin: Redox homeostasis > enzymatic reactive oxygen scavenging
